Organism: Glycine max
Source: MapMan bin assignment (PLAZA 5.0)

Genes assigned to this bin (4):
LOC100777936, LOC100796551, LOC100805406, LOC100816448

MapMan bin: Phytohormone action > abscisic acid > perception and signalling > signal transducer (SDIR1)
Identifier: 11.1.2.5
Parent bin: Phytohormone action > abscisic acid > perception and signalling
